Organism: Bos taurus

Inferred computationally, by protein orthology, from the curated human pathway; names of forms and residue numbers follow that pathway's proteins.

Steps (the source gives no order):

1. N6AMT1:TRMT112 transfers CH3 group from AdoMet to ETF1 dimer
ETF1 dimer:eRF3:GTP + 2 SAM → Me-Q185-ETF1 dimer:eRF3:GTP + 2 SAH
Compartment: cytosol
Catalysed by: N6AMT1:TRMT112, protein-glutamine N-methyltransferase activity
Where:
  ETF1 dimer:eRF3:GTP = complex of eRF3:GTP, ETF1 dimer
  eRF3:GTP = complex of GTP, eRF3
  eRF3 = any of GSPT1, GSPT2
  ETF1 dimer = complex of 2 ETF1
  SAM = S-adenosyl-L-methionine zwitterion
  Me-Q185-ETF1 dimer:eRF3:GTP = complex of eRF3:GTP, Me-Q185-ETF1 dimer
  Me-Q185-ETF1 dimer = complex of 2 Me-Q185-ETF1
  Me-Q185-ETF1: with N5-methyl-L-glutamine at 185
  SAH = S-adenosyl-L-homocysteine zwitterion
  N6AMT1:TRMT112 = complex of TRMT112, HEMK2
Evidence (PubMed): 18539146

2. APEH hydrolyses NAc-Ser-protein
H2O + NAc-Ser:protein → NAc-Ser residue + protein
Compartment: cytosol
Catalysed by: APEH, serine-type endopeptidase activity (EC 3.4.21.-)
Where:
  NAc-Ser:protein = complex of NAc-Ser residue, protein
  NAc-Ser residue = N-terminal N-acetyl-L-serine residue
Evidence (PubMed): 2006156, 1861871

Members (6): APEH, ETF1, GSPT1, GSPT2, HEMK2, TRMT112

These steps make up the pathway: Eukaryotic Translation Termination
Reactome R-BTA-72764; GO: translational termination (GO:0006415)

Parent pathway: Translation

Evidence (PubMed): 15314182, 2684966